Multi-process regulation > Programmed Cell Death (PCD) system > PCD regulatory factor (PDCD5)
Chenopodium quinoa, MapMan bin assignment (PLAZA 5.0)

Identifier: 27.2.8
Parent bin: Multi-process regulation > Programmed Cell Death (PCD) system

Genes assigned to this bin (3):
- LOC110728789 (DNA-binding protein DDB_G0278111-like)
- AUR62023445
- LOC110690299 (DNA-binding protein DDB_G0278111-like)
